A KEGG organism pathway
Organism: Microbacterium terricola (Prokaryotes > Bacteria > Actinomycetota > Microbacterium)
Genes are placed on KEGG's reference pathway by orthology. The organism may not use every step.
Only part of this genome's gene assignments is listed here.

Reactions:
  L-Tyrosine <=> 3-(4-Hydroxyphenyl)pyruvate. L-Tyrosine + 2-Oxoglutarate <=> 3-(4-Hydroxyphenyl)pyruvate + L-Glutamate (R00734, EC 2.6.1.1, 2.6.1.9). Catalysed by aspartate aminotransferase: OAU46_03510; histidinol-phosphate aminotransferase: OAU46_09925, hisC (OAU46_14885).
  2-Hydroxy-5-carboxymethylmuconate semialdehyde <=> 5-Carboxymethyl-2-hydroxymuconate. 2-Hydroxy-5-carboxymethylmuconate semialdehyde + NAD+ + H2O <=> 5-Carboxymethyl-2-hydroxymuconate + NADH + H+ (R04418, EC 1.2.1.60). Catalysed by 5-carboxymethyl-2-hydroxymuconic-semialdehyde dehydrogenase: hpaE (OAU46_15150).
  3,4-Dihydroxyphenylacetaldehyde => 3,4-Dihydroxyphenylacetate. 3,4-Dihydroxyphenylacetaldehyde + NAD+ + H2O <=> 3,4-Dihydroxyphenylacetate + NADH + H+ (R03300, EC 1.2.1.39). Catalysed by phenylacetaldehyde dehydrogenase: OAU46_11775.
  4-Hydroxyphenylacetaldehyde <=> 4-Hydroxyphenylacetate. 4-Hydroxyphenylacetaldehyde + NAD+ + H2O <=> 4-Hydroxyphenylacetate + NADH + H+ (R02695, EC 1.2.1.39). Catalysed by phenylacetaldehyde dehydrogenase: OAU46_11775.
  2,4-Dihydroxyhept-2-enedioate => Succinate semialdehyde. Succinate semialdehyde + Pyruvate <=> 2,4-Dihydroxyhept-2-enedioate (R01647, EC 4.1.2.52). Catalysed by 4-hydroxy-2-oxoheptanedioate aldolase: OAU46_15135.
  Succinate semialdehyde => Succinate. Succinate semialdehyde + NAD+ + H2O <=> Succinate + NADH + H+ (R00713, EC 1.2.1.16). Catalysed by succinate-semialdehyde dehydrogenase / glutarate-semialdehyde dehydrogenase: OAU46_03585, OAU46_03590, OAU46_15485.
  Succinate semialdehyde => Succinate. Succinate semialdehyde + NADP+ + H2O <=> Succinate + NADPH + H+ (R00714, EC 1.2.1.16, 1.2.1.79). Catalysed by succinate-semialdehyde dehydrogenase / glutarate-semialdehyde dehydrogenase: OAU46_03585, OAU46_03590, OAU46_15485.

This pathway is Tyrosine metabolism - Microbacterium terricola.
KEGG pathway mtec00350
Class: Metabolism > Amino acid metabolism
